EMBL GEMs Flavobacterium cauense R2A 7: Mannan Metabolism
Organism: Flavobacterium cauense R2A 7
3 reactions and 1 gene.
The model file names no subsystems; reactions are grouped by the subsystem or pathway that their identifiers have in BiGG, VMH, KEGG or MetaCyc, so a group may be only a fragment of its pathway.

1. Mannase (MANA3)
   H2O + Mannotetraose => D-Mannose + Mannotriose (beta-1,4)  (cytosol)
   Genes: WP_035116722.1

2. Mannase (MANA2)
   H2O + Mannotriose (beta-1,4) => D-Mannose + Mannobiose (beta-1,4)  (cytosol)
   Genes: WP_035116722.1

3. Mannase (MANA1)
   H2O + Mannobiose (beta-1,4) => 2 D-Mannose  (cytosol)
   Genes: WP_035116722.1